XMP biosynthesis via de novo pathway in Blautia liquoris

Class: Purine metabolism. Proteins placed by automatic annotation (unreviewed entries).

Sub-pathway: XMP from IMP
Step 1 of 1: IMP dehydrogenase (EC 1.1.1.205). Genes: guaB (INP51_02335, A0A7M2RHM9)
  IMP + NAD(+) + H2O = XMP + NADH + H(+) [RHEA:11708]
